Ubiquinone and other terpenoid-quinone biosynthesis in Photobacterium phosphoreum
Subsystem of Photobacterium_phosphoreum_A38_bc82__testmultiplegenomes.RAST.fbamodel (TheMEMOLab/SalmonMicrobialGenomeAtlas_SMGA), a genome-scale metabolic model of Photobacterium phosphoreum. It holds 17 reactions and 21 genes.
The model file names no subsystems; reactions are grouped by the subsystem or pathway that their identifiers have in BiGG, VMH, KEGG or MetaCyc, so a group may be only a fragment of its pathway.

- 2-Oxoglutarate + L-Tyrosine <-> L-Glutamate + p-hydroxyphenylpyruvate in the cytosol_0. L-Tyrosine:2-oxoglutarate aminotransferase (EC 2.6.1.1, 2.6.1.5, 2.6.1.57), encoded by (Photobacterium_phosphoreum_A38_bc82__testmultiplegenomes.RAST.CDS.1097 or Photobacterium_phosphoreum_A38_bc82__testmultiplegenomes.RAST.CDS.3968) or (Photobacterium_phosphoreum_A38_bc82__testmultiplegenomes.RAST.CDS.1337 or Photobacterium_phosphoreum_A38_bc82__testmultiplegenomes.RAST.CDS.1336).
- Chorismate -> Pyruvate + 4-Hydroxybenzoate in the cytosol_0. chorismate pyruvate-lyase (4-hydroxybenzoate-forming) (EC 4.1.3.40), encoded by Photobacterium_phosphoreum_A38_bc82__testmultiplegenomes.RAST.CDS.2554.
- 4-Hydroxybenzoate + Solanesyl diphosphate -> PPi + H+ + Nonaprenyl-4-hydroxybenzoate in the cytosol_0. solanesyl-diphosphate:4-hydroxybenzoate nonaprenyltransferase (EC 2.5.1.39), encoded by Photobacterium_phosphoreum_A38_bc82__testmultiplegenomes.RAST.CDS.2555.
- 4-Hydroxybenzoate + Farnesylfarnesylgeraniol -> PPi + H+ + 3-Octaprenyl-4-hydroxybenzoate in the cytosol_0. all trans octaprenyl diphosphate 4 hydroxybenzoate 3 octaprenyltransferase (EC 2.5.1.-, 2.5.1.39), encoded by Photobacterium_phosphoreum_A38_bc82__testmultiplegenomes.RAST.CDS.2555.
- H+ + 3-Octaprenyl-4-hydroxybenzoate -> CO2 + 2-Octaprenylphenol in the cytosol_0. 3 octaprenyl 4 hydroxybenzoate carboxy lyase (EC 4.1.1.-), encoded by Photobacterium_phosphoreum_A38_bc82__testmultiplegenomes.RAST.CDS.2497 or Photobacterium_phosphoreum_A38_bc82__testmultiplegenomes.RAST.CDS.2496.
- NADPH + O2 + H+ + 2-Octaprenylphenol -> H2O + NADP + 2-Octaprenyl-6-hydroxyphenol in the cytosol_0. rxn03394 (EC 1.14.13.-), encoded by Photobacterium_phosphoreum_A38_bc82__testmultiplegenomes.RAST.CDS.2966.
- S-Adenosyl-L-methionine + 2-Octaprenyl-6-hydroxyphenol <-> S-Adenosyl-homocysteine + H+ + 2-Octaprenyl-6-methoxyphenol in the cytosol_0. S adenosyl L methionine 3 all trans octaprenylbenzene 1 2 diol 2 O methyltransferase (EC 2.1.1.222), encoded by Photobacterium_phosphoreum_A38_bc82__testmultiplegenomes.RAST.CDS.1231 or Photobacterium_phosphoreum_A38_bc82__testmultiplegenomes.RAST.CDS.1231.
- S-Adenosyl-L-methionine + 2-Octaprenyl-3-methyl-5-hydroxy-6-methoxy-1,4-benzoquinone <-> S-Adenosyl-homocysteine + H+ + Ubiquinone-8 in the cytosol_0. 3-demethylubiquinone-9 3-o-methyltransferase (EC 2.1.1.64), encoded by Photobacterium_phosphoreum_A38_bc82__testmultiplegenomes.RAST.CDS.1231 or Photobacterium_phosphoreum_A38_bc82__testmultiplegenomes.RAST.CDS.1231.
- NADPH + O2 + 2-Octaprenyl-6-methoxyphenol -> H2O + NADP + H+ + 2-Octaprenyl-6-methoxy-1,4-benzoquinone in the cytosol_0. rxn03396 (EC 1.14.13.-), encoded by Photobacterium_phosphoreum_A38_bc82__testmultiplegenomes.RAST.CDS.2964 or Photobacterium_phosphoreum_A38_bc82__testmultiplegenomes.RAST.CDS.2965.
- S-Adenosyl-L-methionine + 2-Octaprenyl-6-methoxy-1,4-benzoquinone -> S-Adenosyl-homocysteine + H+ + 2-Octaprenyl-3-methyl-6-methoxy-1,4-benzoquinone in the cytosol_0. rxn03397_c0 (EC 2.1.1.201), encoded by Photobacterium_phosphoreum_A38_bc82__testmultiplegenomes.RAST.CDS.2343.
- NADPH + O2 + H+ + 2-Octaprenyl-3-methyl-6-methoxy-1,4-benzoquinone -> H2O + NADP + 2-Octaprenyl-3-methyl-5-hydroxy-6-methoxy-1,4-benzoquinone in the cytosol_0. 2 Octaprenyl 3 methyl 6 methoxy 1 4 benzoquinone NADPH2 oxygen oxidoreductase (EC 1.14.13.-), encoded by Photobacterium_phosphoreum_A38_bc82__testmultiplegenomes.RAST.CDS.3200.
- Chorismate <-> Isochorismate in the cytosol_0. Chorismate hydroxymutase (EC 5.4.4.2, 5.4.99.6), encoded by Photobacterium_phosphoreum_A38_bc82__testmultiplegenomes.RAST.CDS.3407 or Photobacterium_phosphoreum_A38_bc82__testmultiplegenomes.RAST.CDS.3407.
- 2-Oxoglutarate + H+ + Isochorismate -> CO2 + 2-Succinyl-5-enolpyruvyl-6-hydroxy-3-cyclohexene-1-carboxylate in the cytosol_0. 2 succinyl 5 enolpyruvyl 6 hydroxy 3 cyclohexene 1 carboxylate synthase (EC 2.2.1.9), encoded by Photobacterium_phosphoreum_A38_bc82__testmultiplegenomes.RAST.CDS.3408.
- 2-Succinyl-5-enolpyruvyl-6-hydroxy-3-cyclohexene-1-carboxylate -> Pyruvate + SHCHC in the cytosol_0. 2-succinyl-6-hydroxy-2,4-cyclohexadiene-1-carboxylate synthase (EC 4.2.99.20), encoded by Photobacterium_phosphoreum_A38_bc82__testmultiplegenomes.RAST.CDS.3409.
- SHCHC -> H2O + Succinylbenzoate in the cytosol_0. 1R 6R 6 hydroxy 2 succinylcyclohexa 2 4 diene 1 carboxylate hydrolyase 2 succinylbenzoate forming (EC 4.2.1.113), encoded by Photobacterium_phosphoreum_A38_bc82__testmultiplegenomes.RAST.CDS.1 or Photobacterium_phosphoreum_A38_bc82__testmultiplegenomes.RAST.CDS.3410.
- ATP + CoA + Succinylbenzoate -> PPi + AMP + H+ + Succinylbenzoyl-CoA in the cytosol_0. O-Succinylbenzoate:CoA ligase (AMP-forming) (EC 6.2.1.26), encoded by Photobacterium_phosphoreum_A38_bc82__testmultiplegenomes.RAST.CDS.2.
- H+ + Succinylbenzoyl-CoA -> H2O + 1,4-Dihydroxy-2-naphthoyl-CoA in the cytosol_0. 4 2 carboxyphenyl 4 oxobutanoyl CoA dehydratase cyclizing (EC 4.1.3.36), encoded by Photobacterium_phosphoreum_A38_bc82__testmultiplegenomes.RAST.CDS.820.